Pathway: Arginine and proline metabolism - Neodiprion pinetum (white pine sawfly)
KEGG pathway npt00330
Organism: Neodiprion pinetum (white pine sawfly) (Eukaryotes > Animals > Insects > Hymenoptera)
Genes are placed on KEGG's reference pathway by orthology. The organism may not use every step.
Class: Metabolism > Amino acid metabolism

## Proline metabolism (module M00972, complete in this genome)
1. L-Ornithine <=> L-Glutamate 5-semialdehyde. L-Ornithine + 2-Oxoglutarate <=> L-Glutamate 5-semialdehyde + L-Glutamate (R00667, EC 2.6.1.13). Catalysed by ornithine--oxo-acid transaminase: 124222218, 124222222.
2. L-Glutamate 5-semialdehyde <=> (S)-1-Pyrroline-5-carboxylate. L-Glutamate 5-semialdehyde <=> (S)-1-Pyrroline-5-carboxylate + H2O (R03314). Non-enzymatic.
3. (S)-1-Pyrroline-5-carboxylate <=> L-Proline. L-Proline + NAD+ <=> (S)-1-Pyrroline-5-carboxylate + NADH + H+ (R01248, EC 1.5.1.2). Catalysed by pyrroline-5-carboxylate reductase: 124219384, 124222324. Alternatively: L-Proline + NADP+ <=> (S)-1-Pyrroline-5-carboxylate + NADPH + H+ (R01251, EC 1.5.1.2). Catalysed by pyrroline-5-carboxylate reductase: 124219384, 124222324.
4. L-Proline => (S)-1-Pyrroline-5-carboxylate. L-Proline + Quinone <=> (S)-1-Pyrroline-5-carboxylate + Hydroquinone (R01253, EC 1.5.5.2). Catalysed by proline dehydrogenase: slgA (124215048).

## Proline biosynthesis, glutamate => proline (module M00015, complete in this genome)
1. L-Glutamate => L-Glutamyl 5-phosphate. ATP + L-Glutamate <=> ADP + L-Glutamyl 5-phosphate (R00239, EC 2.7.2.11). Catalysed by delta-1-pyrroline-5-carboxylate synthetase: P5CS (124221161).
2. L-Glutamyl 5-phosphate => L-Glutamate 5-semialdehyde. L-Glutamate 5-semialdehyde + Orthophosphate + NADP+ <=> L-Glutamyl 5-phosphate + NADPH + H+ (R03313, EC 1.2.1.41). Catalysed by delta-1-pyrroline-5-carboxylate synthetase: P5CS.
3. L-Glutamate 5-semialdehyde <=> (S)-1-Pyrroline-5-carboxylate. L-Glutamate 5-semialdehyde <=> (S)-1-Pyrroline-5-carboxylate + H2O (R03314). Non-enzymatic.
4. (S)-1-Pyrroline-5-carboxylate <=> L-Proline. Reaction R01251 (124219384, 124222324), as in step 3 of module M00972.

## Polyamine biosynthesis, arginine => ornithine => putrescine (module M00134, complete in this genome)
1. L-Arginine => L-Ornithine. L-Arginine + H2O <=> L-Ornithine + Urea (R00551, EC 3.5.3.1). Catalysed by arginase: arg (124222131).
2. L-Ornithine => Putrescine. L-Ornithine <=> Putrescine + CO2 (R00670, EC 4.1.1.17). Catalysed by ornithine decarboxylase: 124211316, 124211342, 124212784.

## Polyamine biosynthesis, arginine => agmatine => putrescine => spermidine (module M00133, partly present)
1. L-Arginine => Agmatine. Reaction R00566. No gene is listed for this step.
2. Agmatine => Putrescine. Reaction R01157. No gene is listed for this step.
3. New starting compound: S-Adenosyl-L-methionine => S-Adenosylmethioninamine. S-Adenosyl-L-methionine + H+ <=> S-Adenosylmethioninamine + CO2 (R00178, EC 4.1.1.50). Catalysed by S-adenosylmethionine decarboxylase: SamDC (124215730).
4. S-Adenosylmethioninamine + Putrescine => Spermidine. S-Adenosylmethioninamine + Putrescine <=> 5'-Methylthioadenosine + Spermidine (R01920, EC 2.5.1.16). Catalysed by spermidine synthase: SpdS (124218284).

## GABA biosynthesis, eukaryotes, putrescine => GABA (module M00135, partly present)
1. Putrescine => N-Acetylputrescine. Reaction R01156. No gene is listed for this step.
2. N-Acetylputrescine => N4-Acetylaminobutanal. N-Acetylputrescine + H2O + Oxygen <=> N4-Acetylaminobutanal + Ammonia + Hydrogen peroxide (R04025, EC 1.4.3.4). Catalysed by monoamine oxidase: 124213342.
3. N4-Acetylaminobutanal => 4-Acetamidobutanoate. N4-Acetylaminobutanal + NAD+ + H2O <=> 4-Acetamidobutanoate + NADH + H+ (R05050, EC 1.2.1.3). Catalysed by aldehyde dehydrogenase (NAD+): Aldh (124215247), 124222890; aldehyde dehydrogenase family 7 member A1: Aldh7A1 (124218611).
4. 4-Acetamidobutanoate => 4-Aminobutanoate. Reaction R01987. No gene is listed for this step.

## Further reactions
  L-Glutamate 5-semialdehyde => L-Glutamate. L-Glutamate 5-semialdehyde + NADP+ + H2O <=> L-Glutamate + NADPH + H+ (R13148, EC 1.2.1.88). Catalysed by 1-pyrroline-5-carboxylate dehydrogenase: P5CDh1 (124215944).
  L-Arginine => L-Arginine phosphate. ATP + L-Arginine <=> ADP + L-Arginine phosphate (R00554, EC 2.7.3.3). Catalysed by arginine kinase: 124211782, Argk1 (124218800).
  L-Arginine => N(omega)-Hydroxyarginine. L-Arginine + Oxygen + NADPH + H+ <=> N(omega)-Hydroxyarginine + NADP+ + H2O (R00558, EC 1.14.13.39). Catalysed by nitric-oxide synthase, brain: Nos (124213289).
  N(omega)-Hydroxyarginine => Nitric oxide. NADPH + 2 N(omega)-Hydroxyarginine + 2 Oxygen + H+ <=> NADP+ + 2 Nitric oxide + 2 L-Citrulline + 2 H2O (R00111, EC 1.14.13.39). Catalysed by nitric-oxide synthase, brain: Nos.
  4-Aminobutanoate => Homocarnosine. Homocarnosine + H2O <=> 4-Aminobutanoate + L-Histidine (R01992, EC 3.4.13.18). Catalysed by cytosolic nonspecific dipeptidase: Cndp2 (124212931), 124213523.
  4-Aminobutyraldehyde => 4-Aminobutanoate. 4-Aminobutyraldehyde + NADP+ + H2O <=> 4-Aminobutanoate + NADPH + H+ (R01986, EC 1.2.1.3). Catalysed by aldehyde dehydrogenase (NAD+): Aldh, 124222890; aldehyde dehydrogenase family 7 member A1: Aldh7A1.
  4-Aminobutyraldehyde => 4-Aminobutanoate. 4-Aminobutyraldehyde + NAD+ + H2O <=> 4-Aminobutanoate + NADH + H+ (R02549, EC 1.2.1.3). Catalysed by aldehyde dehydrogenase (NAD+): Aldh, 124222890; aldehyde dehydrogenase family 7 member A1: Aldh7A1.
  S-Adenosylmethioninamine + Spermidine => Spermine. S-Adenosylmethioninamine + Spermidine <=> 5'-Methylthioadenosine + Spermine (R02869, EC 2.5.1.22). Catalysed by spermine synthase: Sms (124224673).
  Spermine => Spermidine. Spermine + Oxygen + H2O <=> Spermidine + 3-Aminopropanal + Hydrogen peroxide (R09076, EC 1.5.3.16). Catalysed by spermine oxidase: 124211445, 124222094.
  L-Glutamate 5-semialdehyde => L-Glutamate. L-Glutamate 5-semialdehyde + NAD+ + H2O <=> L-Glutamate + NADH + H+ (R00245, EC 1.2.1.88). Catalysed by 1-pyrroline-5-carboxylate dehydrogenase: P5CDh1.
  (S)-1-Pyrroline-5-carboxylate => L-Glutamate. (S)-1-Pyrroline-5-carboxylate + NAD+ + 2 H2O <=> L-Glutamate + NADH + H+ (R00707, EC 1.2.1.88). Catalysed by 1-pyrroline-5-carboxylate dehydrogenase: P5CDh1.
  L-Proline => Hydroxyproline. L-Proline + 2-Oxoglutarate + Oxygen <=> Hydroxyproline + Succinate + CO2 (R01252, EC 1.14.11.2). Catalysed by prolyl 4-hydroxylase: PH4alphaEFB (124210777).
  L-1-Pyrroline-3-hydroxy-5-carboxylate => Hydroxyproline. Hydroxyproline + NAD+ <=> L-1-Pyrroline-3-hydroxy-5-carboxylate + NADH + H+ (R03291, EC 1.5.1.2). Catalysed by pyrroline-5-carboxylate reductase: 124219384, 124222324.
  L-1-Pyrroline-3-hydroxy-5-carboxylate => Hydroxyproline. Hydroxyproline + NADP+ <=> L-1-Pyrroline-3-hydroxy-5-carboxylate + NADPH + H+ (R03293, EC 1.5.1.2). Catalysed by pyrroline-5-carboxylate reductase: 124219384, 124222324.
  L-4-Hydroxyglutamate semialdehyde => L-erythro-4-Hydroxyglutamate. L-erythro-4-Hydroxyglutamate + NADH + H+ <=> L-4-Hydroxyglutamate semialdehyde + NAD+ + H2O (R05051, EC 1.2.1.88). Catalysed by 1-pyrroline-5-carboxylate dehydrogenase: P5CDh1.
  L-erythro-4-Hydroxyglutamate => (4R)-4-Hydroxy-2-oxoglutarate. L-erythro-4-Hydroxyglutamate + 2-Oxoglutarate <=> (4R)-4-Hydroxy-2-oxoglutarate + L-Glutamate (R05052, EC 2.6.1.1). Catalysed by aspartate aminotransferase, cytoplasmic: Got1 (124217121); aspartate aminotransferase, mitochondrial: Got2 (124211638), 124218568, 124219370.
  L-1-Pyrroline-3-hydroxy-5-carboxylate => L-erythro-4-Hydroxyglutamate. L-1-Pyrroline-3-hydroxy-5-carboxylate + NAD+ + 2 H2O <=> L-erythro-4-Hydroxyglutamate + NADH + H+ (R04444, EC 1.2.1.88). Catalysed by 1-pyrroline-5-carboxylate dehydrogenase: P5CDh1.
  L-1-Pyrroline-3-hydroxy-5-carboxylate => L-erythro-4-Hydroxyglutamate. L-1-Pyrroline-3-hydroxy-5-carboxylate + NADP+ + 2 H2O <=> L-erythro-4-Hydroxyglutamate + NADPH + H+ (R04445, EC 1.2.1.88). Catalysed by 1-pyrroline-5-carboxylate dehydrogenase: P5CDh1.
  D-Proline => 1-Pyrroline-2-carboxylate. D-Proline + Oxygen <=> 1-Pyrroline-2-carboxylate + Hydrogen peroxide (R02894, EC 1.4.3.3). Catalysed by D-amino-acid oxidase: 124221325.
  Peptide => L-Proline. Peptide + H2O <=> L-Proline + Peptide (R00135, EC 3.4.11.5). Catalysed by cytosol aminopeptidase: 124222420.

## Modules complete in this genome
  Polyamine biosynthesis, arginine => ornithine => putrescine (M00134)
  Proline biosynthesis, glutamate => proline (M00015)
  Proline degradation, proline => glutamate (M00970)
  Proline metabolism (M00972)
